Pyrimidine metabolism - Pseudomonas batumici
KEGG pathway pbam00240
Organism: Pseudomonas batumici (Prokaryotes > Bacteria > other Gammaproteobacteria > Pseudomonas)
Derived from the reference map by orthology, which does not show that the pathway is active here.
Only part of this genome's gene assignments is listed here.
Class: Metabolism > Nucleotide metabolism

Pyrimidine ribonucleotide biosynthesis, UMP => UDP/UTP,CDP/CTP (module M00052, complete in this genome)
Step 1: UMP <=> UDP. ATP + UMP <=> ADP + UDP (R00158, EC 2.7.4.22). Catalysed by uridylate kinase: pyrH (NUH87_11585).
Step 2: UDP <=> UTP. ATP + UDP <=> ADP + UTP (R00156, EC 2.7.4.6). Catalysed by nucleoside-diphosphate kinase: ndk (NUH87_22690).
Step 3: UTP => CTP. ATP + UTP + Ammonia <=> ADP + Orthophosphate + CTP (R00571, EC 6.3.4.2). Catalysed by CTP synthase: NUH87_11505. Alternatively: ATP + UTP + L-Glutamine + H2O <=> ADP + Orthophosphate + CTP + L-Glutamate (R00573, EC 6.3.4.2). Catalysed by CTP synthase: NUH87_11505.
Step 4: CTP <=> CDP. ATP + CDP <=> ADP + CTP (R00570, EC 2.7.4.6). Catalysed by nucleoside-diphosphate kinase: ndk.

Pyrimidine deoxyribonucleotide biosynthesis, UDP => dTTP (module M00938, complete in this genome)
Step 1: UDP => dUDP. Reaction R02018.
Step 2: dUDP <=> dUTP. ATP + dUDP <=> ADP + dUTP (R02331, EC 2.7.4.6). Catalysed by nucleoside-diphosphate kinase: ndk.
Step 3: dUTP => dUMP. dUTP + H2O <=> dUMP + Diphosphate (R02100, EC 3.6.1.23). Catalysed by dUTP diphosphatase: dut (NUH87_17995).
Step 4: dUMP => dTMP. Reaction R02101 or R06613.
Step 5: dTMP => dTDP. ATP + dTMP <=> ADP + dTDP (R02094, EC 2.7.4.9). Catalysed by dTMP kinase: tmk (NUH87_25535).
Step 6: dTDP <=> dTTP. ATP + dTDP <=> ADP + dTTP (R02093, EC 2.7.4.6). Catalysed by nucleoside-diphosphate kinase: ndk.

Further reactions
  L-Glutamine => Carbamoyl phosphate. 2 ATP + L-Glutamine + HCO3- + H2O <=> 2 ADP + Orthophosphate + L-Glutamate + Carbamoyl phosphate (R00575, EC 6.3.5.5). Catalysed by carbamoyl-phosphate synthase large subunit: carB (NUH87_14215); carbamoyl-phosphate synthase small subunit: carA (NUH87_14220).
  N-Carbamoyl-L-aspartate <=> (S)-Dihydroorotate. (S)-Dihydroorotate + H2O <=> N-Carbamoyl-L-aspartate (R01993, EC 3.5.2.3). Catalysed by dihydroorotase: NUH87_19115.
  Orotate + 5-Phospho-alpha-D-ribose 1-diphosphate <=> Orotidine 5'-phosphate. Orotidine 5'-phosphate + Diphosphate <=> Orotate + 5-Phospho-alpha-D-ribose 1-diphosphate (R01870, EC 2.4.2.10). Catalysed by orotate phosphoribosyltransferase: pyrE (NUH87_17975).
  Orotidine 5'-phosphate => UMP. Orotidine 5'-phosphate <=> UMP + CO2 (R00965, EC 4.1.1.23). Catalysed by orotidine-5'-phosphate decarboxylase: pyrF (NUH87_08855).
  3-Oxopropanoate => 3-Hydroxypropanoate. 3-Hydroxypropanoate + NADP+ <=> 3-Oxopropanoate + NADPH + H+ (R09289, EC 1.1.1.-). Catalysed by 3-hydroxy acid dehydrogenase / malonic semialdehyde reductase: NUH87_14485.
  Uracil => UMP. UMP + Diphosphate <=> Uracil + 5-Phospho-alpha-D-ribose 1-diphosphate (R00966, EC 2.4.2.9). Catalysed by uracil phosphoribosyltransferase: upp (NUH87_12865); pyrimidine operon attenuation protein / uracil phosphoribosyltransferase: pyrR (NUH87_19125).
  UMP => Uridine. UMP + H2O <=> Uridine + Orthophosphate (R00963, EC 3.1.3.5). Catalysed by 5'/3'-nucleotidase: surE (NUH87_11455).
  UMP => Uracil. UMP + H2O <=> Uracil + D-Ribose 5-phosphate (R12955, EC 3.2.2.10). Catalysed by pyrimidine/purine-5'-nucleotide nucleosidase: ppnN (NUH87_05735).
  dUMP => dUDP. ATP + dUMP <=> ADP + dUDP (R02098, EC 2.7.4.9). Catalysed by dTMP kinase: tmk.
  dUMP => Deoxyuridine. dUMP + H2O <=> Deoxyuridine + Orthophosphate (R02102, EC 3.1.3.5). Catalysed by 5'/3'-nucleotidase: surE.
  dTMP => Thymidine. dTMP + H2O <=> Thymidine + Orthophosphate (R01569, EC 3.1.3.5). Catalysed by 5'/3'-nucleotidase: surE.
  dTMP => Thymine. dTMP + H2O <=> Thymine + 2-Deoxy-D-ribose 1-phosphate (R12956, EC 3.2.2.10). Catalysed by pyrimidine/purine-5'-nucleotide nucleosidase: ppnN.
  dTTP => dTMP. dTTP + H2O <=> dTMP + Diphosphate (R11323, EC 3.6.1.9). Catalysed by nucleoside triphosphate diphosphatase: mazG (NUH87_24385).
  UTP => UMP. UTP + H2O <=> UMP + Diphosphate (R00662, EC 3.6.1.9). Catalysed by nucleoside triphosphate diphosphatase: mazG.
  CTP => CMP. CTP + H2O <=> CMP + Diphosphate (R00515, EC 3.6.1.9). Catalysed by nucleoside triphosphate diphosphatase: mazG.
  CMP => Cytosine. CMP + H2O <=> Cytosine + D-Ribose 5-phosphate (R00510, EC 3.2.2.10). Catalysed by pyrimidine/purine-5'-nucleotide nucleosidase: ppnN.
  Cytosine => Uracil. Cytosine + H2O <=> Uracil + Ammonia (R00974, EC 3.5.4.1). Catalysed by cytosine/creatinine deaminase: codA (NUH87_08070).
  CMP => Cytidine. CMP + H2O <=> Cytidine + Orthophosphate (R00511, EC 3.1.3.5). Catalysed by 5'/3'-nucleotidase: surE.
  CMP <=> CDP. ATP + CMP <=> ADP + CDP (R00512, EC 2.7.4.25). Catalysed by CMP/dCMP kinase: cmk (NUH87_08985).
  dCDP <=> dCTP. ATP + dCDP <=> ADP + dCTP (R02326, EC 2.7.4.6). Catalysed by nucleoside-diphosphate kinase: ndk.
  dCMP => Deoxycytidine. dCMP + H2O <=> Deoxycytidine + Orthophosphate (R01664, EC 3.1.3.5). Catalysed by 5'/3'-nucleotidase: surE.
  dCMP <=> dCDP. ATP + dCMP <=> ADP + dCDP (R01665, EC 2.7.4.25). Catalysed by CMP/dCMP kinase: cmk.
  2'-Deoxy-5-hydroxymethylcytidine-5'-diphosphate => 2'-Deoxy-5-hydroxymethylcytidine-5'-triphosphate. 2'-Deoxy-5-hydroxymethylcytidine-5'-diphosphate + ATP <=> 2'-Deoxy-5-hydroxymethylcytidine-5'-triphosphate + ADP (R00139, EC 2.7.4.6). Catalysed by nucleoside-diphosphate kinase: ndk.
  dCTP => dUTP. dCTP + H2O <=> dUTP + Ammonia (R02325, EC 3.5.4.13). Catalysed by dCTP deaminase: dcd (NUH87_23275).
  5-Methylcytosine => Thymine. 5-Methylcytosine + H2O <=> Thymine + Ammonia (R01411, EC 3.5.4.1). Catalysed by cytosine/creatinine deaminase: codA.
  3'-UMP => Uridine. 3'-UMP + H2O <=> Uridine + Orthophosphate (R01877, EC 3.1.3.6). Catalysed by 5'/3'-nucleotidase: surE.
  3'-CMP => Cytidine. 3'-CMP + H2O <=> Cytidine + Orthophosphate (R02370, EC 3.1.3.6). Catalysed by 5'/3'-nucleotidase: surE.

Modules complete in this genome
  Pyrimidine ribonucleotide biosynthesis, UMP => UDP/UTP,CDP/CTP (M00052)
  Pyrimidine deoxyribonucleotide biosynthesis, UDP => dTTP (M00938)
